Iron-sulfur cluster biosynthesis in Mucilaginibacter arboris

Class: Cofactor biosynthesis. Proteins placed by automatic annotation (unreviewed entries).

Member: cysteine desulfurase (EC 2.8.1.7). Genes: iscS (GO621_12420, A0A7K1SYE7)
  (sulfur carrier)-H + L-cysteine = (sulfur carrier)-SH + L-alanine [RHEA:43892]
